A KEGG organism pathway
Organism: Nonlabens ponticola (Prokaryotes > Bacteria > Bacteroidota > Nonlabens)
Projected from a reference pathway through KEGG orthologs, so not all of it need apply to this organism.
Only part of this genome's gene assignments is listed here.

## Reaction sequence 1
1. Acetyl-CoA <=> Acetyl phosphate. Acetyl-CoA + Orthophosphate <=> CoA + Acetyl phosphate (R00230, EC 2.3.1.8). Catalysed by phosphate acetyltransferase: EJ995_11760.
2. Acetyl phosphate <=> Acetate. ATP + Acetate <=> ADP + Acetyl phosphate (R00315, EC 2.7.2.1). Catalysed by acetate kinase: EJ995_11765.

## Reaction sequence 2 (genes listed for only part of it)
1. Acetyl-CoA => Pyruvate. Reaction R01196 or R10866.
2. Pyruvate => Phosphoenolpyruvate. ATP + Pyruvate + H2O <=> AMP + Phosphoenolpyruvate + Orthophosphate (R00199, EC 2.7.9.2). Catalysed by pyruvate, water dikinase: EJ995_00995.
3. Phosphoenolpyruvate => Oxaloacetate. Orthophosphate + Oxaloacetate <=> H2O + Phosphoenolpyruvate + CO2 (R00345, EC 4.1.1.31). Catalysed by phosphoenolpyruvate carboxylase: EJ995_08980.
4. Oxaloacetate => (S)-Malate. (S)-Malate + NAD+ <=> Oxaloacetate + NADH + H+ (R00342, EC 1.1.1.37). Catalysed by malate dehydrogenase: mdh (EJ995_05465).
5. (S)-Malate <=> Fumarate. (S)-Malate <=> Fumarate + H2O (R01082, EC 4.2.1.2). Catalysed by fumarate hydratase, class II: fumC (EJ995_09085).
6. Fumarate <=> Succinate. Quinone + Succinate <=> Hydroquinone + Fumarate (R02164, EC 1.3.5.1). Catalysed by succinate dehydrogenase flavoprotein subunit: EJ995_02160; succinate dehydrogenase iron-sulfur subunit: EJ995_02165; succinate dehydrogenase cytochrome b subunit: EJ995_02155.
7. Succinate => Succinyl-CoA. ATP + Succinate + CoA <=> ADP + Orthophosphate + Succinyl-CoA (R00405, EC 6.2.1.5). Catalysed by succinyl-CoA synthetase alpha subunit: sucD (EJ995_09205); succinyl-CoA synthetase beta subunit: EJ995_09290.
8. Succinyl-CoA => 2-Oxoglutarate. Reaction R01197.
9. 2-Oxoglutarate => Isocitrate. Isocitrate + NADP+ <=> 2-Oxoglutarate + CO2 + NADPH + H+ (R00267, EC 1.1.1.42). Catalysed by isocitrate dehydrogenase: EJ995_11270.
10. Isocitrate => cis-Aconitate. Isocitrate <=> cis-Aconitate + H2O (R01900, EC 4.2.1.3). Catalysed by aconitate hydratase: EJ995_11920.
11. cis-Aconitate => Citrate. Citrate <=> cis-Aconitate + H2O (R01325, EC 4.2.1.3). Catalysed by aconitate hydratase: EJ995_11920.
12. Citrate => (3S)-Citryl-CoA. Reaction R01322.
13. (3S)-Citryl-CoA => Oxaloacetate + Acetyl-CoA. Reaction R00354.

## Further reactions
Acetyl-CoA => Malonyl-CoA. ATP + Acetyl-CoA + HCO3- <=> ADP + Orthophosphate + Malonyl-CoA (R00742, EC 6.4.1.2). Catalysed by acetyl-CoA carboxylase, biotin carboxylase subunit: accC (EJ995_02645); acetyl-CoA carboxylase carboxyl transferase subunit alpha: EJ995_11810; acetyl-CoA carboxylase carboxyl transferase subunit beta: accD (EJ995_00570); acetyl-CoA carboxylase biotin carboxyl carrier protein: accB (EJ995_02640).
(S)-Methylmalonyl-CoA => (R)-Methylmalonyl-CoA. (R)-Methylmalonyl-CoA <=> (S)-Methylmalonyl-CoA (R02765, EC 5.1.99.1). Catalysed by methylmalonyl-CoA/ethylmalonyl-CoA epimerase: mce (EJ995_02550).
(R)-Methylmalonyl-CoA <=> Succinyl-CoA (R00833, EC 5.4.99.2). Catalysed by methylmalonyl-CoA mutase: EJ995_09535, EJ995_09550.
Acetoacetyl-CoA => Acetyl-CoA. 2 Acetyl-CoA <=> CoA + Acetoacetyl-CoA (R00238, EC 2.3.1.9). Catalysed by acetyl-CoA C-acetyltransferase: EJ995_10440.
5,10-Methylenetetrahydrofolate => 5-Methyltetrahydrofolate. 5-Methyltetrahydrofolate + NAD+ <=> 5,10-Methylenetetrahydrofolate + NADH + H+ (R07168, EC 1.5.1.54). Catalysed by methylenetetrahydrofolate reductase (NADH): metF (EJ995_04655).
Acetate => Acetyl-CoA. ATP + Acetate + CoA <=> AMP + Diphosphate + Acetyl-CoA (R00235, EC 6.2.1.1). Catalysed by acetyl-CoA synthetase: acs (EJ995_09370).

The pathway described above: Carbon fixation pathways in prokaryotes - Nonlabens ponticola
KEGG pathway noj00720
Class: Metabolism > Energy metabolism

## Modules complete in this genome
Phosphate acetyltransferase-acetate kinase pathway, acetyl-CoA => acetate (M00579)
